Organism: Aspergillus flavus NRRL3357. Proteins placed by automatic annotation (unreviewed entries).

Sub-pathway: (R)-lactate from methylglyoxal
Step 1 of 2: lactoylglutathione lyase (EC 4.4.1.5). Genes: F9C07_3041 (A0A7U2MEU9)
  (R)-S-lactoylglutathione = methylglyoxal + glutathione [RHEA:19069]
Step 2 of 2: hydroxyacylglutathione hydrolase (EC 3.1.2.6). Genes: F9C07_2073045 (A0A7U2QUF6)
  an S-(2-hydroxyacyl)glutathione + H2O = a 2-hydroxy carboxylate + glutathione + H(+) [RHEA:21864]

Pathway: methylglyoxal degradation (secondary metabolite metabolism) in Aspergillus flavus NRRL3357.
